Organism: Mus musculus (translated from human by orthology)
Modification: phosphorylation
Evidence: text mining, prediction, high-throughput screens or automatic expansion of pathway diagrams; not curated as such by hand; the effect may be indirect

Proteins and sites reported downstream:
- Pparg: Ser273 [REACH; PMID 27389787]

Upstream protein: Thrap3
Protein name: Thyroid hormone receptor-associated protein 3